# Amino acid metabolism > biosynthesis > shikimate family > phenylalanine and tyrosine > chorismate mutase

Organism: Helianthus annuus
Source: MapMan bin assignment (PLAZA 5.0)

Genes assigned to this bin (4):
- HanXRQChr09g0264081
- HanXRQChr15g0488421
- HanXRQChr14g0448631
- HanXRQChr07g0199531

Identifier: 4.1.5.2.1
Parent bin: Amino acid metabolism > biosynthesis > shikimate family > phenylalanine and tyrosine
